D-tagatose 6-phosphate degradation in Hoskinsella hominis

Class: Carbohydrate metabolism. Proteins placed by automatic annotation (unreviewed entries).

Sub-pathway: D-glyceraldehyde 3-phosphate and glycerone phosphate from D-tagatose 6-phosphate
Step 1 of 2: tagatose-6-phosphate kinase (EC 2.7.1.144). Genes: pfkB (H9Q80_11095, A0A7G9GJ46)
  D-tagatofuranose 6-phosphate + ATP = D-tagatofuranose 1,6-bisphosphate + ADP + H(+) [RHEA:12420]
